A KEGG organism pathway
Organism: Lentisphaera profundi (Prokaryotes > Bacteria > Lentisphaerota > Lentisphaera)
Genes are placed on KEGG's reference pathway by orthology. The organism may not use every step.
Only part of this genome's gene assignments is listed here.

## Reaction sequence 1
1) UMP <=> UDP. ATP + UMP <=> ADP + UDP (R00158, EC 2.7.4.22). Catalysed by uridylate kinase: pyrH (PQO03_01555).
2) UDP <=> UTP. ATP + UDP <=> ADP + UTP (R00156, EC 2.7.4.6). Catalysed by nucleoside-diphosphate kinase: ndk (PQO03_00585).
3) UTP => CTP. ATP + UTP + Ammonia <=> ADP + Orthophosphate + CTP (R00571, EC 6.3.4.2). Catalysed by CTP synthase: PQO03_03325. Alternatively: ATP + UTP + L-Glutamine + H2O <=> ADP + Orthophosphate + CTP + L-Glutamate (R00573, EC 6.3.4.2). Catalysed by CTP synthase: PQO03_03325.
4) CTP <=> CDP. ATP + CDP <=> ADP + CTP (R00570, EC 2.7.4.6). Catalysed by nucleoside-diphosphate kinase: ndk.

## Reaction sequence 2
1) ADP => dADP. dADP + Thioredoxin disulfide + H2O <=> Thioredoxin + ADP (R02017, EC 1.17.4.1). Catalysed by ribonucleoside-diphosphate reductase alpha chain: nrdA (PQO03_19290); ribonucleoside-diphosphate reductase beta chain: nrdB (PQO03_19295).
2) dADP => dATP. ATP + dADP <=> ADP + dATP (R01137, EC 2.7.4.6). Catalysed by nucleoside-diphosphate kinase: ndk.
3) New starting compound: GDP => dGDP. dGDP + Thioredoxin disulfide + H2O <=> GDP + Thioredoxin (R02019, EC 1.17.4.1). Catalysed by ribonucleoside-diphosphate reductase alpha chain: nrdA; ribonucleoside-diphosphate reductase beta chain: nrdB.
4) dGDP => dGTP. ATP + dGDP <=> ADP + dGTP (R01857, EC 2.7.4.6). Catalysed by nucleoside-diphosphate kinase: ndk.
5) New starting compound: CDP => dCDP. dCDP + Thioredoxin disulfide + H2O <=> Thioredoxin + CDP (R02024, EC 1.17.4.1). Catalysed by ribonucleoside-diphosphate reductase alpha chain: nrdA; ribonucleoside-diphosphate reductase beta chain: nrdB.
6) dCDP <=> dCTP. ATP + dCDP <=> ADP + dCTP (R02326, EC 2.7.4.6). Catalysed by nucleoside-diphosphate kinase: ndk.
7) New starting compound: UDP => dUDP. dUDP + Thioredoxin disulfide + H2O <=> Thioredoxin + UDP (R02018, EC 1.17.4.1). Catalysed by ribonucleoside-diphosphate reductase alpha chain: nrdA; ribonucleoside-diphosphate reductase beta chain: nrdB.
8) dUDP <=> dUTP. ATP + dUDP <=> ADP + dUTP (R02331, EC 2.7.4.6). Catalysed by nucleoside-diphosphate kinase: ndk.

## Reaction sequence 3
1) L-Glutamine => Carbamoyl phosphate. 2 ATP + L-Glutamine + HCO3- + H2O <=> 2 ADP + Orthophosphate + L-Glutamate + Carbamoyl phosphate (R00575, EC 6.3.5.5). Catalysed by carbamoyl-phosphate synthase large subunit: carB (PQO03_07210); carbamoyl-phosphate synthase small subunit: carA (PQO03_21235).
2) Carbamoyl phosphate => N-Carbamoyl-L-aspartate. Carbamoyl phosphate + L-Aspartate <=> Orthophosphate + N-Carbamoyl-L-aspartate (R01397, EC 2.1.3.2). Catalysed by aspartate carbamoyltransferase catalytic subunit: PQO03_15120.
3) N-Carbamoyl-L-aspartate <=> (S)-Dihydroorotate. (S)-Dihydroorotate + H2O <=> N-Carbamoyl-L-aspartate (R01993, EC 3.5.2.3). Catalysed by dihydroorotase: PQO03_13640.
4) (S)-Dihydroorotate <=> Orotate. (S)-Dihydroorotate + Quinone <=> Orotate + Hydroquinone (R01868, EC 1.3.5.2). Catalysed by dihydroorotate dehydrogenase: PQO03_08305.
5) Orotate + 5-Phospho-alpha-D-ribose 1-diphosphate <=> Orotidine 5'-phosphate. Orotidine 5'-phosphate + Diphosphate <=> Orotate + 5-Phospho-alpha-D-ribose 1-diphosphate (R01870, EC 2.4.2.10). Catalysed by orotate phosphoribosyltransferase: pyrE (PQO03_19420).
6) Orotidine 5'-phosphate => UMP. Orotidine 5'-phosphate <=> UMP + CO2 (R00965, EC 4.1.1.23). Catalysed by orotidine-5'-phosphate decarboxylase: pyrF (PQO03_01990).

## Reaction sequence 4 (genes listed for only part of it)
1) UDP => dUDP. Reaction R02018 (nrdA, nrdB), as in step 7 of reaction sequence 2.
2) dUDP <=> dUTP. Reaction R02331 (ndk), as in step 8 of reaction sequence 2.
3) dUTP => dUMP. Reaction R02100.
4) dUMP => dTMP. dUMP + 5,10-Methylenetetrahydrofolate <=> Dihydrofolate + dTMP (R02101, EC 2.1.1.45). Catalysed by thymidylate synthase: PQO03_01815.
5) dTMP => dTDP. ATP + dTMP <=> ADP + dTDP (R02094, EC 2.7.4.9). Catalysed by dTMP kinase: tmk (PQO03_14670).
6) dTDP <=> dTTP. ATP + dTDP <=> ADP + dTTP (R02093, EC 2.7.4.6). Catalysed by nucleoside-diphosphate kinase: ndk.

## Further reactions
* UMP => Uridine. UMP + H2O <=> Uridine + Orthophosphate (R00963, EC 3.1.3.5). Catalysed by 5'-nucleotidase: PQO03_19355; 5'-nucleotidase: PQO03_16840; 5'/3'-nucleotidase: surE (PQO03_19665).
* Uridine <=> Uracil. Uridine + Orthophosphate <=> Uracil + alpha-D-Ribose 1-phosphate (R01876, EC 2.4.2.2). Catalysed by purine/pyrimidine-nucleoside phosphorylase: PQO03_18340.
* dUMP => dUDP. ATP + dUMP <=> ADP + dUDP (R02098, EC 2.7.4.9). Catalysed by dTMP kinase: tmk.
* dUMP => Deoxyuridine. dUMP + H2O <=> Deoxyuridine + Orthophosphate (R02102, EC 3.1.3.5). Catalysed by 5'-nucleotidase: PQO03_19355; 5'-nucleotidase: PQO03_16840; 5'/3'-nucleotidase: surE.
* dTMP => Thymidine. dTMP + H2O <=> Thymidine + Orthophosphate (R01569, EC 3.1.3.5). Catalysed by 5'-nucleotidase: PQO03_19355; 5'-nucleotidase: PQO03_16840; 5'/3'-nucleotidase: surE.
* Thymidine <=> Thymine + 2-Deoxy-D-ribose 1-phosphate. Thymidine + Orthophosphate <=> Thymine + 2-Deoxy-D-ribose 1-phosphate (R01570, EC 2.4.2.2). Catalysed by purine/pyrimidine-nucleoside phosphorylase: PQO03_18340.
* dTTP => dTMP. dTTP + H2O <=> dTMP + Diphosphate (R11323, EC 3.6.1.9). Catalysed by nucleoside triphosphate diphosphatase: mazG (PQO03_02000).
* UTP => UMP. UTP + H2O <=> UMP + Diphosphate (R00662, EC 3.6.1.9). Catalysed by nucleoside triphosphate diphosphatase: mazG.
* CTP => CMP. CTP + H2O <=> CMP + Diphosphate (R00515, EC 3.6.1.65, 3.6.1.9). Catalysed by nucleoside triphosphate diphosphatase: mazG; (d)CTP diphosphatase: PQO03_19505.
* Cytosine <=> Cytidine. Cytidine + Orthophosphate <=> Cytosine + alpha-D-Ribose 1-phosphate (R02296, EC 2.4.2.2). Catalysed by purine/pyrimidine-nucleoside phosphorylase: PQO03_18340.
* CMP => Cytidine. CMP + H2O <=> Cytidine + Orthophosphate (R00511, EC 3.1.3.5). Catalysed by 5'-nucleotidase: PQO03_19355; 5'-nucleotidase: PQO03_16840; 5'/3'-nucleotidase: surE.
* CMP <=> CDP. ATP + CMP <=> ADP + CDP (R00512, EC 2.7.4.25). Catalysed by CMP/dCMP kinase: cmk (PQO03_21375).
* dCTP => dCMP. dCTP + H2O <=> dCMP + Diphosphate (R01668, EC 3.6.1.12, 3.6.1.65). Catalysed by (d)CTP diphosphatase: PQO03_19505; dCTP diphosphatase: PQO03_08850.
* dCMP => dUMP. dCMP + H2O <=> dUMP + Ammonia (R01663, EC 3.5.4.12). Catalysed by dCMP deaminase: PQO03_12920.
* dCMP => Deoxycytidine. dCMP + H2O <=> Deoxycytidine + Orthophosphate (R01664, EC 3.1.3.5). Catalysed by 5'-nucleotidase: PQO03_19355; 5'-nucleotidase: PQO03_16840; 5'/3'-nucleotidase: surE.
* dCMP <=> dCDP. ATP + dCMP <=> ADP + dCDP (R01665, EC 2.7.4.25). Catalysed by CMP/dCMP kinase: cmk.
* 2'-Deoxy-5-hydroxymethylcytidine-5'-diphosphate => 2'-Deoxy-5-hydroxymethylcytidine-5'-triphosphate. 2'-Deoxy-5-hydroxymethylcytidine-5'-diphosphate + ATP <=> 2'-Deoxy-5-hydroxymethylcytidine-5'-triphosphate + ADP (R00139, EC 2.7.4.6). Catalysed by nucleoside-diphosphate kinase: ndk.
* 3'-UMP => Uridine. 3'-UMP + H2O <=> Uridine + Orthophosphate (R01877, EC 3.1.3.6). Catalysed by 5'/3'-nucleotidase: surE.
* 3'-CMP => Cytidine. 3'-CMP + H2O <=> Cytidine + Orthophosphate (R02370, EC 3.1.3.6). Catalysed by 5'/3'-nucleotidase: surE.

The pathway described above: Pyrimidine metabolism - Lentisphaera profundi
KEGG pathway lpro00240
Class: Metabolism > Nucleotide metabolism

## Modules complete in this genome
* Pyrimidine ribonucleotide biosynthesis, UMP => UDP/UTP,CDP/CTP (M00052)
* Deoxyribonucleotide biosynthesis, ADP/GDP/CDP/UDP => dATP/dGTP/dCTP/dUTP (M00053)
